Pathway: Fatty acid biosynthesis - Aliisedimentitalea scapharcae
KEGG pathway asca00061
Organism: Aliisedimentitalea scapharcae (Prokaryotes > Bacteria > Alphaproteobacteria > Aliisedimentitalea)
Genes are placed on KEGG's reference pathway by orthology. The organism may not use every step.
Class: Metabolism > Lipid metabolism

## Fatty acid biosynthesis, elongation (module M00083, complete in this genome)
(1) Acetyl-[acyl-carrier protein] + Malonyl-[acyl-carrier protein] => Acetoacetyl-[acp]. Acetyl-[acyl-carrier protein] + Malonyl-[acyl-carrier protein] <=> Acetoacetyl-[acp] + CO2 + Acyl-carrier protein (R04355, EC 2.3.1.179, 2.3.1.41). Catalysed by 3-oxoacyl-[acyl-carrier-protein] synthase I: fabB (QEZ52_03705); 3-oxoacyl-[acyl-carrier-protein] synthase II: fabF (QEZ52_09485).
(2) Acetoacetyl-[acp] <=> (3R)-3-Hydroxybutanoyl-[acyl-carrier protein]. (3R)-3-Hydroxybutanoyl-[acyl-carrier protein] + NADP+ <=> Acetoacetyl-[acp] + NADPH + H+ (R04533, EC 1.1.1.100). Catalysed by 3-oxoacyl-[acyl-carrier protein] reductase: QEZ52_04750, fabG (QEZ52_09465), QEZ52_14380, QEZ52_19600.
(3) (3R)-3-Hydroxybutanoyl-[acyl-carrier protein] <=> But-2-enoyl-[acyl-carrier protein]. (3R)-3-Hydroxybutanoyl-[acyl-carrier protein] <=> But-2-enoyl-[acyl-carrier protein] + H2O (R04428, EC 4.2.1.59). Catalysed by 3-hydroxyacyl-[acyl-carrier protein] dehydratase / trans-2-decenoyl-[acyl-carrier protein] isomerase: fabA (QEZ52_03720); 3-hydroxyacyl-[acyl-carrier-protein] dehydratase: fabZ (QEZ52_11335).
(4) But-2-enoyl-[acyl-carrier protein] <=> Butyryl-[acp]. Butyryl-[acp] + NAD+ <=> But-2-enoyl-[acyl-carrier protein] + NADH + H+ (R04429, EC 1.3.1.9). Catalysed by enoyl-[acyl-carrier protein] reductase I: QEZ52_03700, fabI (QEZ52_10170). Alternatively: Butyryl-[acp] + NADP+ <=> But-2-enoyl-[acyl-carrier protein] + NADPH + H+ (R04430, EC 1.3.1.10). Catalysed by enoyl-[acyl-carrier protein] reductase I: QEZ52_03700, fabI.
(5) Butyryl-[acp] + Malonyl-[acyl-carrier protein] => 3-Oxohexanoyl-[acp]. Butyryl-[acp] + Malonyl-[acyl-carrier protein] <=> 3-Oxohexanoyl-[acp] + CO2 + Acyl-carrier protein (R04952, EC 2.3.1.179, 2.3.1.41). Catalysed by 3-oxoacyl-[acyl-carrier-protein] synthase I: fabB; 3-oxoacyl-[acyl-carrier-protein] synthase II: fabF.
(6) 3-Oxohexanoyl-[acp] <=> (3R)-3-Hydroxyhexanoyl-[acyl-carrier protein]. (3R)-3-Hydroxyhexanoyl-[acyl-carrier protein] + NADP+ <=> 3-Oxohexanoyl-[acp] + NADPH + H+ (R04953, EC 1.1.1.100). Catalysed by 3-oxoacyl-[acyl-carrier protein] reductase: QEZ52_04750, fabG, QEZ52_14380, QEZ52_19600.
(7) (3R)-3-Hydroxyhexanoyl-[acyl-carrier protein] <=> trans-Hex-2-enoyl-[acp]. (3R)-3-Hydroxyhexanoyl-[acyl-carrier protein] <=> trans-Hex-2-enoyl-[acp] + H2O (R04954, EC 4.2.1.59). Catalysed by 3-hydroxyacyl-[acyl-carrier protein] dehydratase / trans-2-decenoyl-[acyl-carrier protein] isomerase: fabA; 3-hydroxyacyl-[acyl-carrier-protein] dehydratase: fabZ.
(8) trans-Hex-2-enoyl-[acp] <=> Hexanoyl-[acp]. Hexanoyl-[acp] + NAD+ <=> trans-Hex-2-enoyl-[acp] + NADH + H+ (R04955, EC 1.3.1.9). Catalysed by enoyl-[acyl-carrier protein] reductase I: QEZ52_03700, fabI. Alternatively: Hexanoyl-[acp] + NADP+ <=> trans-Hex-2-enoyl-[acp] + NADPH + H+ (R04956, EC 1.3.1.10). Catalysed by enoyl-[acyl-carrier protein] reductase I: QEZ52_03700, fabI.
(9) Hexanoyl-[acp] + Malonyl-[acyl-carrier protein] => 3-Oxooctanoyl-[acp]. Hexanoyl-[acp] + Malonyl-[acyl-carrier protein] <=> 3-Oxooctanoyl-[acp] + CO2 + Acyl-carrier protein (R04957, EC 2.3.1.179, 2.3.1.41). Catalysed by 3-oxoacyl-[acyl-carrier-protein] synthase I: fabB; 3-oxoacyl-[acyl-carrier-protein] synthase II: fabF.
(10) 3-Oxooctanoyl-[acp] <=> (3R)-3-Hydroxyoctanoyl-[acyl-carrier protein]. (3R)-3-Hydroxyoctanoyl-[acyl-carrier protein] + NADP+ <=> 3-Oxooctanoyl-[acp] + NADPH + H+ (R04536, EC 1.1.1.100). Catalysed by 3-oxoacyl-[acyl-carrier protein] reductase: QEZ52_04750, fabG, QEZ52_14380, QEZ52_19600.
(11) (3R)-3-Hydroxyoctanoyl-[acyl-carrier protein] <=> trans-Oct-2-enoyl-[acp]. (3R)-3-Hydroxyoctanoyl-[acyl-carrier protein] <=> trans-Oct-2-enoyl-[acp] + H2O (R04537, EC 4.2.1.59). Catalysed by 3-hydroxyacyl-[acyl-carrier protein] dehydratase / trans-2-decenoyl-[acyl-carrier protein] isomerase: fabA; 3-hydroxyacyl-[acyl-carrier-protein] dehydratase: fabZ.
(12) trans-Oct-2-enoyl-[acp] <=> Octanoyl-[acp]. Octanoyl-[acp] + NAD+ <=> trans-Oct-2-enoyl-[acp] + NADH + H+ (R04958, EC 1.3.1.9). Catalysed by enoyl-[acyl-carrier protein] reductase I: QEZ52_03700, fabI. Alternatively: Octanoyl-[acp] + NADP+ <=> trans-Oct-2-enoyl-[acp] + NADPH + H+ (R04959, EC 1.3.1.10). Catalysed by enoyl-[acyl-carrier protein] reductase I: QEZ52_03700, fabI.
(13) Octanoyl-[acp] + Malonyl-[acyl-carrier protein] => 3-Oxodecanoyl-[acp]. Octanoyl-[acp] + Malonyl-[acyl-carrier protein] <=> 3-Oxodecanoyl-[acp] + CO2 + Acyl-carrier protein (R04960, EC 2.3.1.179, 2.3.1.41). Catalysed by 3-oxoacyl-[acyl-carrier-protein] synthase I: fabB; 3-oxoacyl-[acyl-carrier-protein] synthase II: fabF.
(14) 3-Oxodecanoyl-[acp] <=> (3R)-3-Hydroxydecanoyl-[acyl-carrier protein]. (3R)-3-Hydroxydecanoyl-[acyl-carrier protein] + NADP+ <=> 3-Oxodecanoyl-[acp] + NADPH (R04534, EC 1.1.1.100). Catalysed by 3-oxoacyl-[acyl-carrier protein] reductase: QEZ52_04750, fabG, QEZ52_14380, QEZ52_19600.
(15) (3R)-3-Hydroxydecanoyl-[acyl-carrier protein] <=> trans-Dec-2-enoyl-[acp]. (3R)-3-Hydroxydecanoyl-[acyl-carrier protein] <=> trans-Dec-2-enoyl-[acp] + H2O (R04535, EC 4.2.1.59). Catalysed by 3-hydroxyacyl-[acyl-carrier protein] dehydratase / trans-2-decenoyl-[acyl-carrier protein] isomerase: fabA; 3-hydroxyacyl-[acyl-carrier-protein] dehydratase: fabZ.
(16) trans-Dec-2-enoyl-[acp] <=> Decanoyl-[acp]. Decanoyl-[acp] + NAD+ <=> trans-Dec-2-enoyl-[acp] + NADH + H+ (R04961, EC 1.3.1.9). Catalysed by enoyl-[acyl-carrier protein] reductase I: QEZ52_03700, fabI. Alternatively: Decanoyl-[acp] + NADP+ <=> trans-Dec-2-enoyl-[acp] + NADPH + H+ (R04962, EC 1.3.1.10). Catalysed by enoyl-[acyl-carrier protein] reductase I: QEZ52_03700, fabI.
(17) Decanoyl-[acp] + Malonyl-[acyl-carrier protein] => 3-Oxododecanoyl-[acp]. Decanoyl-[acp] + Malonyl-[acyl-carrier protein] <=> 3-Oxododecanoyl-[acp] + CO2 + Acyl-carrier protein (R04963, EC 2.3.1.179, 2.3.1.41). Catalysed by 3-oxoacyl-[acyl-carrier-protein] synthase I: fabB; 3-oxoacyl-[acyl-carrier-protein] synthase II: fabF.
(18) 3-Oxododecanoyl-[acp] <=> (3R)-3-Hydroxydodecanoyl-[acyl-carrier protein]. (3R)-3-Hydroxydodecanoyl-[acyl-carrier protein] + NADP+ <=> 3-Oxododecanoyl-[acp] + NADPH + H+ (R04964, EC 1.1.1.100). Catalysed by 3-oxoacyl-[acyl-carrier protein] reductase: QEZ52_04750, fabG, QEZ52_14380, QEZ52_19600.
(19) (3R)-3-Hydroxydodecanoyl-[acyl-carrier protein] <=> trans-Dodec-2-enoyl-[acp]. (3R)-3-Hydroxydodecanoyl-[acyl-carrier protein] <=> trans-Dodec-2-enoyl-[acp] + H2O (R04965, EC 4.2.1.59). Catalysed by 3-hydroxyacyl-[acyl-carrier protein] dehydratase / trans-2-decenoyl-[acyl-carrier protein] isomerase: fabA; 3-hydroxyacyl-[acyl-carrier-protein] dehydratase: fabZ.
(20) trans-Dodec-2-enoyl-[acp] <=> Dodecanoyl-[acyl-carrier protein]. Dodecanoyl-[acyl-carrier protein] + NAD+ <=> trans-Dodec-2-enoyl-[acp] + NADH + H+ (R04724, EC 1.3.1.9). Catalysed by enoyl-[acyl-carrier protein] reductase I: QEZ52_03700, fabI. Alternatively: Dodecanoyl-[acyl-carrier protein] + NADP+ <=> trans-Dodec-2-enoyl-[acp] + NADPH + H+ (R04725, EC 1.3.1.10). Catalysed by enoyl-[acyl-carrier protein] reductase I: QEZ52_03700, fabI.
(21) Dodecanoyl-[acyl-carrier protein] + Malonyl-[acyl-carrier protein] => 3-Oxotetradecanoyl-[acp]. Dodecanoyl-[acyl-carrier protein] + Malonyl-[acyl-carrier protein] <=> 3-Oxotetradecanoyl-[acp] + CO2 + Acyl-carrier protein (R04726, EC 2.3.1.179, 2.3.1.41). Catalysed by 3-oxoacyl-[acyl-carrier-protein] synthase I: fabB; 3-oxoacyl-[acyl-carrier-protein] synthase II: fabF.
(22) 3-Oxotetradecanoyl-[acp] <=> (3R)-3-Hydroxytetradecanoyl-[acyl-carrier protein]. (3R)-3-Hydroxytetradecanoyl-[acyl-carrier protein] + NADP+ <=> 3-Oxotetradecanoyl-[acp] + NADPH + H+ (R04566, EC 1.1.1.100). Catalysed by 3-oxoacyl-[acyl-carrier protein] reductase: QEZ52_04750, fabG, QEZ52_14380, QEZ52_19600.
(23) (3R)-3-Hydroxytetradecanoyl-[acyl-carrier protein] <=> trans-Tetradec-2-enoyl-[acp]. (3R)-3-Hydroxytetradecanoyl-[acyl-carrier protein] <=> trans-Tetradec-2-enoyl-[acp] + H2O (R04568, EC 4.2.1.59). Catalysed by 3-hydroxyacyl-[acyl-carrier protein] dehydratase / trans-2-decenoyl-[acyl-carrier protein] isomerase: fabA; 3-hydroxyacyl-[acyl-carrier-protein] dehydratase: fabZ.
(24) trans-Tetradec-2-enoyl-[acp] <=> Tetradecanoyl-[acp]. Tetradecanoyl-[acp] + NAD+ <=> trans-Tetradec-2-enoyl-[acp] + NADH + H+ (R04966, EC 1.3.1.9). Catalysed by enoyl-[acyl-carrier protein] reductase I: QEZ52_03700, fabI. Alternatively: Tetradecanoyl-[acp] + NADP+ <=> trans-Tetradec-2-enoyl-[acp] + NADPH + H+ (R04967, EC 1.3.1.10). Catalysed by enoyl-[acyl-carrier protein] reductase I: QEZ52_03700, fabI.
(25) Tetradecanoyl-[acp] + Malonyl-[acyl-carrier protein] => 3-Oxohexadecanoyl-[acp]. Tetradecanoyl-[acp] + Malonyl-[acyl-carrier protein] <=> 3-Oxohexadecanoyl-[acp] + CO2 + Acyl-carrier protein (R04968, EC 2.3.1.179, 2.3.1.41). Catalysed by 3-oxoacyl-[acyl-carrier-protein] synthase I: fabB; 3-oxoacyl-[acyl-carrier-protein] synthase II: fabF.
(26) 3-Oxohexadecanoyl-[acp] <=> (3R)-3-Hydroxypalmitoyl-[acyl-carrier protein]. (3R)-3-Hydroxypalmitoyl-[acyl-carrier protein] + NADP+ <=> 3-Oxohexadecanoyl-[acp] + NADPH + H+ (R04543, EC 1.1.1.100). Catalysed by 3-oxoacyl-[acyl-carrier protein] reductase: QEZ52_04750, fabG, QEZ52_14380, QEZ52_19600.
(27) (3R)-3-Hydroxypalmitoyl-[acyl-carrier protein] <=> trans-Hexadec-2-enoyl-[acp]. (3R)-3-Hydroxypalmitoyl-[acyl-carrier protein] <=> trans-Hexadec-2-enoyl-[acp] + H2O (R04544, EC 4.2.1.59). Catalysed by 3-hydroxyacyl-[acyl-carrier protein] dehydratase / trans-2-decenoyl-[acyl-carrier protein] isomerase: fabA; 3-hydroxyacyl-[acyl-carrier-protein] dehydratase: fabZ.
(28) trans-Hexadec-2-enoyl-[acp] <=> Hexadecanoyl-[acp]. Hexadecanoyl-[acp] + NAD+ <=> trans-Hexadec-2-enoyl-[acp] + NADH + H+ (R04969, EC 1.3.1.9). Catalysed by enoyl-[acyl-carrier protein] reductase I: QEZ52_03700, fabI. Alternatively: Hexadecanoyl-[acp] + NADP+ <=> trans-Hexadec-2-enoyl-[acp] + NADPH + H+ (R04970, EC 1.3.1.10). Catalysed by enoyl-[acyl-carrier protein] reductase I: QEZ52_03700, fabI.

## Fatty acid biosynthesis, initiation (module M00082, complete in this genome)
(1) Acetyl-CoA <=> Malonyl-CoA. ATP + Acetyl-CoA + HCO3- <=> ADP + Orthophosphate + Malonyl-CoA (R00742, EC 6.4.1.2). Catalysed by acetyl-CoA carboxylase, biotin carboxylase subunit: accC (QEZ52_15120); acetyl-CoA carboxylase carboxyl transferase subunit alpha: QEZ52_04620; acetyl-CoA carboxylase carboxyl transferase subunit beta: accD (QEZ52_19420); acetyl-CoA carboxylase biotin carboxyl carrier protein: accB (QEZ52_15115).
(2) Malonyl-CoA => Malonyl-[acyl-carrier protein]. Malonyl-CoA + Acyl-carrier protein <=> CoA + Malonyl-[acyl-carrier protein] (R01626, EC 2.3.1.39). Catalysed by [acyl-carrier-protein] S-malonyltransferase: fabD (QEZ52_09460).
(3) From the substrate of step 1: Acetyl-CoA => Acetyl-[acyl-carrier protein]. Reaction R01624. No gene is listed for this step.
(4) Acetyl-[acyl-carrier protein] + Malonyl-[acyl-carrier protein] => Acetoacetyl-[acp]. Reaction R04355 (fabB, fabF), as in step 1 of module M00083.
* Alternative to steps 3-4: Acetyl-CoA + Malonyl-[acyl-carrier protein] => Acetoacetyl-[acp]. Acetyl-CoA + Malonyl-[acyl-carrier protein] <=> Acetoacetyl-[acp] + CoA + CO2 (R10707, EC 2.3.1.180). Catalysed by 3-oxoacyl-[acyl-carrier-protein] synthase III: QEZ52_10550.

## Further reactions
* Hexadecanoic acid => Palmitoyl-CoA. ATP + Hexadecanoic acid + CoA <=> AMP + Palmitoyl-CoA + Diphosphate (R01280, EC 6.2.1.3). Catalysed by long-chain-fatty-acid---CoA ligase: QEZ52_15105, QEZ52_17210, QEZ52_20155.
* Acyl-[acyl-carrier protein] + Malonyl-[acyl-carrier protein] => 3-Oxoacyl-[acyl-carrier protein]. Acyl-[acyl-carrier protein] + Malonyl-[acyl-carrier protein] <=> 3-Oxoacyl-[acyl-carrier protein] + CO2 + Acyl-carrier protein (R02768, EC 2.3.1.179, 2.3.1.41). Catalysed by 3-oxoacyl-[acyl-carrier-protein] synthase I: fabB; 3-oxoacyl-[acyl-carrier-protein] synthase II: fabF.
* 3-Oxoacyl-[acyl-carrier protein] <=> (3R)-3-Hydroxyacyl-[acyl-carrier protein]. (3R)-3-Hydroxyacyl-[acyl-carrier protein] + NADP+ <=> 3-Oxoacyl-[acyl-carrier protein] + NADPH + H+ (R02767, EC 1.1.1.100). Catalysed by 3-oxoacyl-[acyl-carrier protein] reductase: QEZ52_04750, fabG, QEZ52_14380, QEZ52_19600.
* (3R)-3-Hydroxyacyl-[acyl-carrier protein] <=> trans-2,3-Dehydroacyl-[acyl-carrier protein]. (3R)-3-Hydroxyacyl-[acyl-carrier protein] <=> trans-2,3-Dehydroacyl-[acyl-carrier protein] + H2O (R10208, EC 4.2.1.59). Catalysed by 3-hydroxyacyl-[acyl-carrier protein] dehydratase / trans-2-decenoyl-[acyl-carrier protein] isomerase: fabA; 3-hydroxyacyl-[acyl-carrier-protein] dehydratase: fabZ.
* trans-2,3-Dehydroacyl-[acyl-carrier protein] <=> Acyl-[acyl-carrier protein]. Acyl-[acyl-carrier protein] + NAD+ <=> trans-2,3-Dehydroacyl-[acyl-carrier protein] + NADH + H+ (R01403, EC 1.3.1.9). Catalysed by enoyl-[acyl-carrier protein] reductase I: QEZ52_03700, fabI.
* trans-2,3-Dehydroacyl-[acyl-carrier protein] <=> Acyl-[acyl-carrier protein]. Acyl-[acyl-carrier protein] + NADP+ <=> trans-2,3-Dehydroacyl-[acyl-carrier protein] + NADPH + H+ (R01404, EC 1.3.1.10). Catalysed by enoyl-[acyl-carrier protein] reductase I: QEZ52_03700, fabI.
* Hexadecanoyl-[acp] + Malonyl-[acyl-carrier protein] => 3-Oxostearoyl-[acp]. Hexadecanoyl-[acp] + Malonyl-[acyl-carrier protein] <=> 3-Oxostearoyl-[acp] + Acyl-carrier protein + CO2 (R07762, EC 2.3.1.179, 2.3.1.41). Catalysed by 3-oxoacyl-[acyl-carrier-protein] synthase I: fabB; 3-oxoacyl-[acyl-carrier-protein] synthase II: fabF.
* 3-Oxostearoyl-[acp] <=> (3R)-3-Hydroxyoctadecanoyl-[acyl-carrier protein]. 3-Oxostearoyl-[acp] + NADPH + H+ <=> (3R)-3-Hydroxyoctadecanoyl-[acyl-carrier protein] + NADP+ (R07763, EC 1.1.1.100). Catalysed by 3-oxoacyl-[acyl-carrier protein] reductase: QEZ52_04750, fabG, QEZ52_14380, QEZ52_19600.
* (3R)-3-Hydroxyoctadecanoyl-[acyl-carrier protein] <=> (2E)-Octadecenoyl-[acp]. (3R)-3-Hydroxyoctadecanoyl-[acyl-carrier protein] <=> (2E)-Octadecenoyl-[acp] + H2O (R07764, EC 2.3.1.-, 4.2.1.-). Catalysed by 3-hydroxyacyl-[acyl-carrier-protein] dehydratase: fabZ.
* (2E)-Octadecenoyl-[acp] <=> Octadecanoyl-[acyl-carrier protein]. (2E)-Octadecenoyl-[acp] + NADH + H+ <=> Octadecanoyl-[acyl-carrier protein] + NAD+ (R07765, EC 1.3.1.9). Catalysed by enoyl-[acyl-carrier protein] reductase I: QEZ52_03700, fabI.
* trans-Dec-2-enoyl-[acp] <=> cis-Dec-3-enoyl-[acp] (R07639, EC 5.3.3.14). Catalysed by 3-hydroxyacyl-[acyl-carrier protein] dehydratase / trans-2-decenoyl-[acyl-carrier protein] isomerase: fabA.
* Long-chain fatty acid => Long-chain acyl-CoA. ATP + Long-chain fatty acid + CoA <=> AMP + Diphosphate + Long-chain acyl-CoA (R00390, EC 6.2.1.3). Catalysed by long-chain-fatty-acid---CoA ligase: QEZ52_15105, QEZ52_17210, QEZ52_20155.

## Other genes on the map
* QEZ52_09470: acyl carrier protein [K02078]
* QEZ52_12845: acyl carrier protein [K02078]
* QEZ52_18705

## Modules complete in this genome
* beta-Oxidation, acyl-CoA synthesis (M00086)
* Fatty acid biosynthesis, initiation (M00082)
* Fatty acid biosynthesis, elongation (M00083)
